MapMan bin: RNA biosynthesis > RNA polymerase II-dependent transcription > transcription termination
Species: Galdieria sulphuraria
Database: MapMan bin assignment (Mercator4 X4, Ensembl Plants 39)
Identifier: 15.3.8
Parent bin: RNA biosynthesis > RNA polymerase II-dependent transcription
Child terms with annotated genes: RNA biosynthesis > RNA polymerase II-dependent transcription > transcription termination > decapping nuclease (RAI1) (1); RNA biosynthesis > RNA polymerase II-dependent transcription > transcription termination > R-loop removal (1)

RNA biosynthesis > RNA polymerase II-dependent transcription > transcription termination > decapping nuclease (RAI1) (1):
Gasu_28300

RNA biosynthesis > RNA polymerase II-dependent transcription > transcription termination > R-loop removal (1):
Gasu_23550
